L-phenylalanine degradation in Setophaga kirtlandii

Class: Amino-acid degradation. Proteins placed by automatic annotation (unreviewed entries).

Sub-pathway: acetoacetate and fumarate from L-phenylalanine
Step 2 of 6: tyrosine transaminase (EC 2.6.1.5); aromatic-amino-acid transaminase (EC 2.6.1.57). Genes: Tat (SETKIR_R03778, A0A7L0R395)
  L-tyrosine + 2-oxoglutarate = 3-(4-hydroxyphenyl)pyruvate + L-glutamate [RHEA:15093]
Step 4 of 6: homogentisate 1,2-dioxygenase (EC 1.13.11.5). Genes: Hgd (SETKIR_R13797, A0A7L0QNR4)
  homogentisate + O2 = 4-maleylacetoacetate + H(+) [RHEA:15449]
Step 5 of 6: maleylacetoacetate isomerase (EC 5.2.1.2); glutathione transferase (EC 2.5.1.18). Genes: Gstz1 (SETKIR_R02663, A0A7L0QAK4)
  4-maleylacetoacetate = 4-fumarylacetoacetate [RHEA:14817]
  RX + glutathione = an S-substituted glutathione + a halide anion + H(+) [RHEA:16437]
Step 6 of 6: fumarylacetoacetase (EC 3.7.1.2). Genes: Fah (SETKIR_R07898, A0A7L0QKK7)
  4-fumarylacetoacetate + H2O = acetoacetate + fumarate + H(+) [RHEA:10244]
